EMBL GEMs Vibrio toranzoniae CECT 7225: Cysteine Metabolism
Organism: Vibrio toranzoniae CECT 7225
13 reactions and 28 genes.
The model file names no subsystems; reactions are grouped by the subsystem or pathway that their identifiers have in BiGG, VMH, KEGG or MetaCyc, so a group may be only a fragment of its pathway.

reaction | equation | compartment | EC | gene rule | PMID
Alanyl aminopeptidase (cys-gly) | Cys-Gly + H2O -> L-Cysteine + Glycine | cytosol | 3.4.13.18 | pepA or OCU50_RS02815 or pepN or OCU50_RS03050 or pepB | -
Cysteine synthase  Thiosulfate | O-Acetyl-L-serine + Reduced thioredoxin + Thiosulfate <-> Acetate + L-Cysteine + H+ + Sulfite + Oxidized thioredoxin | cytosol | 2.5.1.47, 2.5.1.49, 4.2.99.8 | - | -
Cysteine Desulfhydrase | L-Cysteine + H2O -> Hydrogen sulfide + Ammonium + Pyruvate | cytosol | 4.4.1.8 | tnaA or OCU50_RS08745 | -
Cysteine synthase | O-Acetyl-L-serine + Hydrogen sulfide -> Acetate + L-Cysteine + H+ | cytosol | 2.5.1.65 | OCU50_RS09625 or cysK | -
Cysteine desulfurase | L-Cysteine -> L-Alanine + Sulfur | cytosol | - | OCU50_RS02815 | -
Sulfite reductase  NADPH2 | 5 H+ + 3 NADPH + Sulfite -> 3 H2O + Hydrogen sulfide + 3 NADP+ | cytosol | 1.8.1.2 | mioC or (OCU50_RS01485 and cysI) | -
Sulfate adenyltransferase | ATP + GTP + H2O + Sulfate -> Adenosine 5'-phosphosulfate + GDP + Phosphate + Diphosphate | cytosol | 2.7.7.4 | tuf or (cysN and cysD) | -
Adenylyl-sulfate kinase | Adenosine 5'-phosphosulfate + ATP -> ADP + H+ + 3'-Phosphoadenylyl sulfate | cytosol | 2.7.1.25 | OCU50_RS00925 or cysC | -
Phosphoadenylyl-sulfate reductase (thioredoxin) | 3'-Phosphoadenylyl sulfate + Reduced thioredoxin -> 2 H+ + Adenosine 3',5'-bisphosphate + Sulfite + Oxidized thioredoxin | cytosol | 1.8.4.8 | trxA or trxC or OCU50_RS01495 or (trxA and OCU50_RS01495) or (trxC and OCU50_RS01495) | -
3',5'-bisphosphate nucleotidase | H2O + Adenosine 3',5'-bisphosphate -> AMP + Phosphate | cytosol | 3.1.3.7 | cysQ | -
Phosphoadenylyl-sulfate reductase (glutaredoxin) | Glutaredoxin (reduced) + 3'-Phosphoadenylyl sulfate -> Glutaredoxin (oxidized) + 2 H+ + Adenosine 3',5'-bisphosphate + Sulfite | cytosol | 1.8.4.8 | OCU50_RS08235 or OCU50_RS13110 or OCU50_RS04375 or OCU50_RS01495 or (OCU50_RS08235 and OCU50_RS01495) or (OCU50_RS04375 and OCU50_RS01495) or (OCU50_RS01495 and OCU50_RS19660) or (OCU50_RS01495 and grxB) | -
Serine O-acetyltransferase | Acetyl-CoA + L-Serine <-> O-Acetyl-L-serine + CoA | cytosol | 2.3.1.30 | cysE | -
O-acetyl-L-serine sulfhydrylase | O-Acetyl-L-serine + Thiosulfate -> Acetate + S-Sulfo-L-cysteine | cytosol | 2.5.1.47 | fliI | -

Genes: OCU50_RS00925, cysC, pepA, OCU50_RS02815, pepN, OCU50_RS03050, pepB, cysQ, tnaA, OCU50_RS08745, OCU50_RS09625, cysK, trxA, trxC, OCU50_RS01495, OCU50_RS08235, OCU50_RS13110, OCU50_RS04375, OCU50_RS19660, grxB, tuf, cysN, cysD, cysE, fliI, mioC, OCU50_RS01485, cysI